Organism: Gluconobacter aidae. Proteins placed by automatic annotation (unreviewed entries).

Member: 3-deoxy-8-phosphooctulonate synthase (EC 2.5.1.55). Genes: kdsA (GFJ39_06450, A0A7X1SRY4)
  D-arabinose 5-phosphate + phosphoenolpyruvate + H2O = 3-deoxy-alpha-D-manno-2-octulosonate-8-phosphate + phosphate [RHEA:14053]

Pathway: lipopolysaccharide biosynthesis (bacterial outer membrane biogenesis) in Gluconobacter aidae.
